Selenocysteinyl-tRNA(Sec) biosynthesis in Targowskia paracuniculus

Class: Aminoacyl-tRNA biosynthesis. Proteins placed by automatic annotation (unreviewed entries).

Sub-pathway: L-seryl-tRNA(Sec) from L-serine and tRNA(Sec)
Step 1 of 1: serine--tRNA ligase (EC 6.1.1.11). Genes: serS (B0187_05675, A0A1T0AS78)
  tRNA(Sec) + L-serine + ATP = L-seryl-tRNA(Sec) + AMP + diphosphate + H(+) [RHEA:42580]
  tRNA(Ser) + L-serine + ATP = L-seryl-tRNA(Ser) + AMP + diphosphate + H(+) [RHEA:12292]

Sub-pathway: selenocysteinyl-tRNA(Sec) from L-seryl-tRNA(Sec) (bacterial route)
Step 1 of 1: L-seryl-tRNA(Sec) selenium transferase (EC 2.9.1.1). Genes: selA (B0187_06970, A0A1T0ARU0)
  L-seryl-tRNA(Sec) + selenophosphate + H(+) = L-selenocysteinyl-tRNA(Sec) + phosphate [RHEA:22728]
